Reactions with no subsystem in Smaragdicoccus niigatensis DSM 44881 NBRC 103563
Subsystem of EMBL GEMs Smaragdicoccus niigatensis DSM 44881 NBRC 103563, a genome-scale metabolic model of Smaragdicoccus niigatensis DSM 44881 NBRC 103563. It holds 17 reactions and 13 genes.

1. Alcohol dehydrogenase (propanol), EC 1.1.1.202
   NAD+ + 1-Propanol ⇌ H+ + NADH + Propanal  (cytosol)
   Genes: WP_018161971.1

2. Alcohol dehydrogenase (butanol) NADP depnedent, EC 1.1.1, 1.1.1.-, 1.1.1.1
   NADP+ + Butanol → Butanal + H+ + NADPH  (cytosol)

3. Cysteine lyase (nadph)
   L-Cysteine + H+ + NADPH → L-Alanine + Hydrogen sulfide + NADP+  (cytosol)
   Genes: WP_018158999.1

4. Biomass reaction
   0.000215957 10-Formyltetrahydrofolate + 0.497466 L-Alanine + 0.000215957 S-Adenosyl-L-methionine + 0.286451 L-Arginine + 0.233442 L-Asparagine + 0.233442 L-Aspartate + 52.4155 ATP + 0.00504062 Calcium + 0.00504062 Chloride + 0.000557809 CoA + 9.68419e-05 Co2+ + 0.129292 CTP + 0.000686609 Cu2+ + 0.0886878 L-Cysteine + 0.0253397 DATP + 0.0261638 DCTP + 0.0261638 DGTP + 0.0253397 DTTP + 0.000215957 FAD + 0.00650293 Fe2+ + 0.00756142 Fe3+ + 0.254849 L-Glutamine + 0.254849 L-Glutamate + 0.59329 Glycine + 0.208303 GTP + 47.0666 H2O + 0.0917461 L-Histidine + 0.281354 L-Isoleucine + 0.189029 Potassium + 0.436303 L-Leucine + 0.332324 L-Lysine + 0.148832 L-Methionine + 0.00840103 Magnesium + 0.000215957 5,10-Methylenetetrahydrofolate + 0.000669178 Mn2+ + 9.68419e-05 Menaquinol 8 + 0.00177318 NAD+ + 0.000432883 NADP+ + 0.179414 L-Phenylalanine + 0.214074 L-Proline + 0.000215957 Pyridoxal 5'-phosphate + 0.000215957 Riboflavin + 0.208977 L-Serine + 0.004201 Sulfate + 0.000215957 5,6,7,8-Tetrahydrofolate + 0.000215957 Thiamine diphosphate + 0.245675 L-Threonine + 0.0550478 L-Tryptophan + 0.133541 L-Tyrosine + 0.0968419 Undecaprenyl-diphospho-N-acetylmuramoyl-(N-acetylglucosamine)-L-ala-D-glu-meso-2,6-diaminopimeloyl-D-ala-D-ala + 0.139553 UTP + 0.409798 L-Valine + 0.000330231 Zinc → 52.2462 ADP + 52.2462 H+ + 52.242 Phosphate + 0.749462 Diphosphate  (cytosol)

5. 3 hydroxyacyl CoA dehydratase  3 hydroxydodecanoyl CoA
   (S)-3-Hydroxydodecanoyl-CoA ⇌ H2O + Trans Dodec 2 enoyl CoA  (cytosol)
   Genes: WP_018160243.1 or WP_018161596.1

6. Acetohydroxy acid isomeroreductase, EC 1.1.1.86
   (S)-2-Acetolactate + H+ + NADPH → (R)-2,3-Dihydroxy-3-methylbutanoate + NADP+  (cytosol)
   Genes: WP_018162805.1

7. 3-ketoacyl-CoA thiolase, EC 2.3.1.9
   3-Oxohexanoyl-CoA + CoA → Acetyl-CoA + Butanoyl-CoA  (cytosol)
   Genes: WP_018161754.1 or WP_018163056.1 or WP_026306554.1

8. Hydroxymethylglutaryl CoA synthase (ir), EC 2.3.3.10
   Acetoacetyl-CoA + Acetyl-CoA + H2O → CoA + H+ + Hydroxymethylglutaryl CoA  (cytosol)
   Genes: WP_018161577.1

9. 3-ketoacyl-CoA thiolase, EC 2.3.1.9
   3-Oxooctanoyl-CoA + CoA → Acetyl-CoA + Hexanoyl-CoA (n-C6:0CoA)  (cytosol)
   Genes: WP_018161754.1 or WP_018163056.1 or WP_026306554.1

10. 3-ketoacyl-CoA thiolase, EC 2.3.1.9
   3-Oxodecanoyl-CoA + CoA → Acetyl-CoA + Octanoyl-CoA (n-C8:0CoA)  (cytosol)
   Genes: WP_018161754.1 or WP_018163056.1 or WP_026306554.1

11. 3-ketoacyl-CoA thiolase, EC 2.3.1.9
   3-Oxododecanoyl-CoA + CoA → Acetyl-CoA + Decanoyl-CoA (n-C10:0CoA)  (cytosol)
   Genes: WP_018161754.1 or WP_018163056.1 or WP_026306554.1

12. 3-ketoacyl-CoA thiolase, EC 2.3.1.9
   3-Oxotetradecanoyl-CoA + CoA → Acetyl-CoA + Dodecanoyl-CoA (n-C12:0CoA)  (cytosol)
   Genes: WP_018161754.1 or WP_018163056.1 or WP_026306554.1

13. 3-ketoacyl-CoA thiolase, EC 2.3.1.9
   3-Oxohexadecanoyl-CoA + CoA → Acetyl-CoA + Tetradecanoyl-CoA (n-C14:0CoA)  (cytosol)
   Genes: WP_018161754.1 or WP_018163056.1 or WP_026306554.1

14. OP4ENH3, EC 4.2.1.80
   H2O + 2-Oxopent-4-enoate → 4-Hydroxy-2-oxopentanoate  (cytosol)
   Genes: WP_018158778.1

15. HOPNTAL3, EC 4.1.3.39
   4-Hydroxy-2-oxopentanoate → Acetaldehyde + Pyruvate  (cytosol)
   Genes: WP_018158776.1

16. Phosphoglycerate mutase, EC 5.4.2.12
   3-Phospho-D-glycerate ⇌ D-Glycerate 2-phosphate  (cytosol)
   Genes: WP_040631388.1

17. PPGKr, EC 3.1.3.9
   D-Glucose 6-phosphate + H2O → D-Glucose + Phosphate  (cytosol)
   Genes: WP_018160706.1

Genes: WP_018161971.1, WP_018158999.1, WP_018160243.1, WP_018161596.1, WP_018161577.1, WP_018158776.1, WP_018162805.1, WP_018161754.1, WP_018163056.1, WP_026306554.1, WP_018158778.1, WP_040631388.1, WP_018160706.1